One subsystem of Chlorella Ohadii GEM (fayazsoleymani/c_ohadii_GEM), a genome-scale metabolic model of Chlorella ohadii: 3 reactions and 4 genes.
The model file names no subsystems; reactions are grouped by the subsystem or pathway that their identifiers have in BiGG, VMH, KEGG or MetaCyc, so a group may be only a fragment of its pathway.

1. C-14 sterol reductase;4,4-dimethyl-5alpha-cholesta-8,24-dien-3beta-ol:NADP+ Delta14-oxidoreductase, EC 1.3.1.70
   4,4-dimethyl-5-alpha-cholesta-8,14,24-trien-3-beta-ol [endoplasmicReticulum] + H+ [endoplasmicReticulum] + NADPH [endoplasmicReticulum] + 4.42919e-05 prot_KAI7840564.1 [0] → 14-demethyllanosterol [endoplasmicReticulum] + NADP+ [endoplasmicReticulum]
   Genes: KAI7845137.1

2. 5alpha-cholest-7-en-3beta-ol,NAD(P)H:oxygen 5-oxidoreductase;lathosterol 5(6)-desaturase, EC 1.14.19.20
   lathosterol [endoplasmicReticulum] + 2 FERROCYTOCHROME-B5 [endoplasmicReticulum] + 2 H+ [endoplasmicReticulum] + oxygen [endoplasmicReticulum] + 5.62045e-05 prot_KAI7840956.1 [0] → 7-dehydrocholesterol [endoplasmicReticulum] + 2 FERRICYTOCHROME-B5 [endoplasmicReticulum] + 2 H2O [endoplasmicReticulum]
   Genes: KAI7844913.1

3. 4alpha-carboxy-4beta-methyl-5alpha-cholesta-8,24-dien-3beta-ol 3-dehydrogenase (decarboxylating);4alpha-carboxy-4beta-methyl-5alpha-cholesta-8,24-dien-3beta-ol:NAD(P)+ 3-oxidoreductase (decarboxylating), EC 1.1.1.170
   4alpha-carboxy-4beta-methyl-5alpha-cholesta-8,24-dien-3beta-ol + NAD-P-OR-NOP → 3-dehydro-4-methylzymosterol + CO2 + NADH-P-OR-NOP  (endoplasmicReticulum)
   Genes: KAI7837736.1 or KAI7840315.1

Genes: KAI7845137.1, KAI7844913.1, KAI7837736.1, KAI7840315.1

Subsystem: cholesterol biosynthesis I